A KEGG organism pathway
Organism: Nocardioides bizhenqiangii (Prokaryotes > Bacteria > Actinomycetota > Nocardioides)
Derived from the reference map by orthology, which does not show that the pathway is active here.
Only part of this genome's gene assignments is listed here.

Reaction sequence 1
(1) D-Glucose 1-phosphate => dTDP-glucose. dTTP + D-Glucose 1-phosphate <=> Diphosphate + dTDP-glucose (R02328, EC 2.7.7.24). Catalysed by glucose-1-phosphate thymidylyltransferase: rfbA (SHK19_18625).
(2) dTDP-glucose => dTDP-4-oxo-6-deoxy-D-glucose. dTDP-glucose <=> dTDP-4-oxo-6-deoxy-D-glucose + H2O (R06513, EC 4.2.1.46). Catalysed by dTDP-glucose 4,6-dehydratase: rfbB (SHK19_18325), rfbB (SHK19_18620).
(3) dTDP-4-oxo-6-deoxy-D-glucose <=> dTDP-4-dehydro-beta-L-rhamnose (R06514, EC 5.1.3.13). Catalysed by dTDP-4-dehydrorhamnose 3,5-epimerase/reductase: SHK19_18615.
(4) dTDP-4-dehydro-beta-L-rhamnose => dTDP-L-rhamnose. dTDP-L-rhamnose + NADP+ <=> dTDP-4-dehydro-beta-L-rhamnose + NADPH + H+ (R02777, EC 1.1.1.133). Catalysed by dTDP-4-dehydrorhamnose 3,5-epimerase/reductase: SHK19_18615.

Further reactions
D-Glucose 6-phosphate <=> 1D-myo-Inositol 3-phosphate (R07324, EC 5.5.1.4). Catalysed by myo-inositol-1-phosphate synthase: SHK19_21985.
1D-myo-Inositol 3-phosphate => myo-Inositol. 1D-myo-Inositol 3-phosphate + H2O <=> myo-Inositol + Orthophosphate (R01187, EC 3.1.3.25). Catalysed by myo-inositol-1(or 4)-monophosphatase: SHK19_04815, SHK19_13170, SHK19_17005.
D-Glucose => D-Glucose 6-phosphate. ATP + D-Glucose <=> ADP + D-Glucose 6-phosphate (R00299, EC 2.7.1.2). Catalysed by glucokinase: SHK19_04400, SHK19_13895, SHK19_13900.

The pathway described above: Streptomycin biosynthesis - Nocardioides bizhenqiangii
KEGG pathway nbi00521
Class: Metabolism > Biosynthesis of other secondary metabolites

Modules complete in this genome
dTDP-L-Rha biosynthesis, Glc-1P => dTDP-L-Rha (M00793)
